Organism: Triticum turgidum
Source: MapMan bin assignment (PLAZA 5.0)

Patterning factor (2):
TRITD5Av1G235520, TRITD5Bv1G234940

Patterning factor (2):
TRITD5Bv1G008570, TRITD5Av1G010730

Primexine deposition factor (2):
TRITD1Av1G048350, TRITD1Bv1G057470

MapMan bin: Cell wall organisation > sporopollenin > exine wall formation
Identifier: 21.8.3
Parent bin: Cell wall organisation > sporopollenin
Child terms with annotated genes: Cell wall organisation > sporopollenin > exine wall formation > exine patterning factor (DEX1) (2); Cell wall organisation > sporopollenin > exine wall formation > exine patterning factor (NEF1) (2); Cell wall organisation > sporopollenin > exine wall formation > primexine deposition factor (NPU) (2)
